L-valine biosynthesis in Microbacterium kyungheense

Class: Amino-acid biosynthesis. Proteins placed by automatic annotation (unreviewed entries).

Sub-pathway: L-valine from pyruvate
Step 1 of 4: acetolactate synthase (EC 2.2.1.6). Genes: FB391_1990 (A0A543F282), FB391_1989 (A0A543F2A0)
  2 pyruvate + H(+) = (2S)-2-acetolactate + CO2 [RHEA:25249]
Step 2 of 4: ketol-acid reductoisomerase (NADP(+)) (EC 1.1.1.86); ketol-acid reductoisomerase [NAD(P)(+)] (EC 1.1.1.383). Genes: ilvC (FB391_1991, A0A543F2E0)
  (2R)-2,3-dihydroxy-3-methylbutanoate + NADP(+) = (2S)-2-acetolactate + NADPH + H(+) [RHEA:22068]
  (2R,3R)-2,3-dihydroxy-3-methylpentanoate + NADP(+) = (S)-2-ethyl-2-hydroxy-3-oxobutanoate + NADPH + H(+) [RHEA:13493]
Step 3 of 4: dihydroxy-acid dehydratase (EC 4.2.1.9). Genes: ilvD (FB391_1988, A0A543F294)
  (2R)-2,3-dihydroxy-3-methylbutanoate = 3-methyl-2-oxobutanoate + H2O [RHEA:24809]
  (2R,3R)-2,3-dihydroxy-3-methylpentanoate = (S)-3-methyl-2-oxopentanoate + H2O [RHEA:27694]
Step 4 of 4: branched-chain-amino-acid transaminase (EC 2.6.1.42). Genes: FB391_2005 (A0A543F2B5)
  L-isoleucine + 2-oxoglutarate = (S)-3-methyl-2-oxopentanoate + L-glutamate [RHEA:24801]
  L-valine + 2-oxoglutarate = 3-methyl-2-oxobutanoate + L-glutamate [RHEA:24813]
  L-leucine + 2-oxoglutarate = 4-methyl-2-oxopentanoate + L-glutamate [RHEA:18321]
